Organism: Durio zibethinus
Source: MapMan bin assignment (PLAZA 5.0)

Component FtsH1/2/5/6/8 (4):
Duzib264G0220, Duzib116G0870, Duzib251G0760, Duzib093G0369

Component FtsH7/9 (1):
Duzib150G0876

MapMan bin: Protein homeostasis > proteolysis > metallopeptidase activities > FtsH endopeptidase activities > FtsH plastidial protease complexes
Identifier: 19.4.5.8.2
Parent bin: Protein homeostasis > proteolysis > metallopeptidase activities > FtsH endopeptidase activities
Child terms with annotated genes: Protein homeostasis > proteolysis > metallopeptidase activities > FtsH endopeptidase activities > FtsH plastidial protease complexes > component FtsH1/2/5/6/8 (4); Protein homeostasis > proteolysis > metallopeptidase activities > FtsH endopeptidase activities > FtsH plastidial protease complexes > component FtsH7/9 (1)
